Organism: Stylophora pistillata. Proteins placed by automatic annotation (unreviewed entries).

Sub-pathway: (S)-3-hydroxy-3-methylglutaryl-CoA from 3-isovaleryl-CoA
Step 1 of 3: isovaleryl-CoA dehydrogenase (EC 1.3.8.4); short-chain acyl-CoA dehydrogenase (EC 1.3.8.1). Genes: Ivd (AWC38_SpisGene21882, A0A2B4RC76)
  3-methylbutanoyl-CoA + oxidized [electron-transfer flavoprotein] + H(+) = 3-methylbut-2-enoyl-CoA + reduced [electron-transfer flavoprotein] [RHEA:12276]
  butanoyl-CoA + oxidized [electron-transfer flavoprotein] + H(+) = (2E)-butenoyl-CoA + reduced [electron-transfer flavoprotein] [RHEA:24004]
  hexanoyl-CoA + oxidized [electron-transfer flavoprotein] + H(+) = (2E)-hexenoyl-CoA + reduced [electron-transfer flavoprotein] [RHEA:43464]
  pentanoyl-CoA + oxidized [electron-transfer flavoprotein] + H(+) = (2E)-pentenoyl-CoA + reduced [electron-transfer flavoprotein] [RHEA:43456]
Step 2 of 3: methylcrotonoyl-CoA carboxylase (EC 6.4.1.4). Genes: Mccc2 (AWC38_SpisGene18760, A0A2B4RJG5), Mccc2 (AWC38_SpisGene8204, A0A2B4SCK3)
  3-methylbut-2-enoyl-CoA + hydrogencarbonate + ATP = 3-methyl-(2E)-glutaconyl-CoA + ADP + phosphate + H(+) [RHEA:13589]

Pathway: L-leucine degradation (amino-acid degradation) in Stylophora pistillata.
